One subsystem of AGORA2 Dehalobacterium formicoaceticum DMC, a genome-scale metabolic model of Dehalobacterium formicoaceticum DMC, version 2.01: 7 reactions and 5 genes.

reaction | equation | compartment | EC | gene rule | PMID
3,4-Dihydroxy-2-butanone-4-phosphate synthase | D-ribulose 5-phosphate(2-) => 3,4-dihydroxy-2-butanone 4-phosphate + Formate + H+ | cytosol | 4.1.99.12 | CEQ75_RS09565 and CEQ75_RS09565 | -
riboflavin synthase | 4-(1-D-Ribitylamino)-5-aminouracil + 3,4-dihydroxy-2-butanone 4-phosphate => 6,7-Dimethyl-8-(1-D-ribityl)lumazine + 2 H2O + phosphate | cytosol | 2.5.1.9 | CEQ75_RS09570 | -
riboflavin synthase | 2 6,7-Dimethyl-8-(1-D-ribityl)lumazine => 4-(1-D-Ribitylamino)-5-aminouracil + Riboflavin | cytosol | 2.5.1.9 | CEQ75_RS09560 | -
Riboflavin Kinase | ATP + Riboflavin => ADP + FMN + H+ | cytosol | 2.7.1.26 | CEQ75_RS12910 and CEQ75_RS12910 | -
FMN Adenylyltransferase | ATP + FMN + H+ => FAD + Diphosphate | cytosol | 2.7.7.2 | CEQ75_RS12910 and CEQ75_RS12910 | -
GTP cyclohydrolase II | GTP + 3 H2O => 2,5-Diamino-6-hydroxy-4-(5-phosphoribosylamino)-pyrimidine + Formate + 2 H+ + Diphosphate | cytosol | 3.5.4.25 | CEQ75_RS09565 | -
GTP diphosphokinase | ATP + GTP => AMP + Guanosine 3-diphosphate 5-triphosphate + H+ | cytosol | 2.7.6.5 | CEQ75_RS13560 | -

Subsystem: Vitamin B2 metabolism